Organism: Corynebacterium choanae. Proteins placed by automatic annotation (unreviewed entries).

Other members. Genes: lspA (CCHOA_07665, A0A3G6J737)

Pathway: lipoprotein biosynthesis (signal peptide cleavage) (protein modification) in Corynebacterium choanae.
